Organism: Mus musculus (translated from human by orthology)

Regulation collected from pathway and interaction resources:
1. Atm (Serine-protein kinase ATM) acts on [this gene product] [SPIKE; PMID 17525332]

Target: Dnhd1
Identifier: A0A8Z1SZM7